Pantothenate biosynthesis II

Organism: Arabidopsis thaliana
Source: Plant Reactome R-ATH-1119544; GO: pantothenate biosynthetic process (GO:0015940)

Inferred computationally, by protein orthology, from the curated rice pathway; names of forms and residue numbers follow that pathway's proteins.

Part of: Cofactor biosyntheses

Steps, following the curated links (steps without a link are placed after those that make their inputs):

1. Branched-chain amino acid aminotransferase
Inputs: 2OG + L-Val
Outputs: KIV + L-Glu
Takes place in: cytosol
Enzyme or catalyst: BCAT3, branched-chain-amino-acid:2-oxoglutarate transaminase activity (EC 2.6.1.42)
Where:
  2OG = 2-oxoglutarate(2-)
  L-Val = L-valine zwitterion
  KIV = 3-methyl-2-oxobutanoate
  L-Glu = L-glutamate(1-)
Follows, from another pathway: dihydroxy-acid dehydratase (in Valine biosynthesis)
Next: step 2

2. 3-methyl-2-oxobutanoate hydroxymethyltransferase
Inputs: 5,10-methylene-THF + KIV + H2O
Outputs: 2-dehydropantoate + THF
Takes place in: cytosol
Enzyme or catalyst: Homologues of 3-methyl-2-oxobutanoate hydroxymethyltransferase (LOC_OS01G12560.1), 3-methyl-2-oxobutanoate hydroxymethyltransferase activity (EC 2.1.2.11)
Where:
  5,10-methylene-THF = (6R)-5,10-methylenetetrahydrofolic acid
  2-dehydropantoate = 2-dehydropantoic acid
  THF = (6S)-5,6,7,8-tetrahydrofolate(2-)
  Homologues of 3-methyl-2-oxobutanoate hydroxymethyltransferase (LOC_OS01G12560.1) = any of PANB2, KPHMT1

3. Pantoate--beta-alanine ligase
Inputs: L-pantoate + b-Ala + ATP
Outputs: PanK + PPi + AMP
Takes place in: cytosol
Enzyme or catalyst: PANC, pantoate-beta-alanine ligase activity (EC 6.3.2.1)
Where:
  L-pantoate = (R)-pantoate
  b-Ala = beta-alanine zwitterion
  PanK = (R)-pantothenate
Leads on, in another pathway, to: Pantothenate kinase (in Pantothenate and coenzyme A biosynthesis III)

Participating genes (4): BCAT3, KPHMT1, PANB2, PANC